Organism: Aquilegia oxysepala
Source: MapMan bin assignment (PLAZA 5.0)

Genes assigned to this bin (1):
- Aqoxy1G02957

MapMan bin: RNA processing > RNA modification > thiolation > CTU1-URM1 pathway > adenylyltransferase (CNX5)
Identifier: 16.5.5.1.3
Parent bin: RNA processing > RNA modification > thiolation > CTU1-URM1 pathway
